D-alanine biosynthesis in Candidatus Jettenia caeni

Class: Amino-acid biosynthesis. Proteins placed by automatic annotation (unreviewed entries).

Sub-pathway: D-alanine from L-alanine
Step 1 of 1: alanine racemase (EC 5.1.1.1). Genes: KSU1_C0570 (I3IKC1)
  L-alanine = D-alanine [RHEA:20249]
